Organism: Marisediminitalea aggregata. Proteins placed by automatic annotation (unreviewed entries).

Sub-pathway: L-glutamate 5-semialdehyde from L-glutamate
Step 1 of 2: glutamate 5-kinase (EC 2.7.2.11). Genes: proB (SAMN05216361_0863, A0A1M5FJ36), proB (SAMN05216361_1870, A0A1M5IZ15)
  L-glutamate + ATP = L-glutamyl 5-phosphate + ADP [RHEA:14877]
Step 2 of 2: glutamate-5-semialdehyde dehydrogenase (EC 1.2.1.41). Genes: proA (SAMN05216361_0862, A0A1M5FIZ1), proA (SAMN05216361_1869, A0A1M5IZY5)
  L-glutamate 5-semialdehyde + phosphate + NADP(+) = L-glutamyl 5-phosphate + NADPH + H(+) [RHEA:19541]

Sub-pathway: L-proline from L-glutamate 5-semialdehyde
Step 1 of 1: pyrroline-5-carboxylate reductase (EC 1.5.1.2). Genes: proC (SAMN05216361_2752, A0A1M5LQT9)
  L-proline + NADP(+) = (S)-1-pyrroline-5-carboxylate + NADPH + 2 H(+) [RHEA:14109]
  L-proline + NAD(+) = (S)-1-pyrroline-5-carboxylate + NADH + 2 H(+) [RHEA:14105]

Pathway: L-proline biosynthesis (amino-acid biosynthesis) in Marisediminitalea aggregata.
